Organism: Solanum lycopersicum
Source: MapMan bin assignment (PLAZA 5.0)

Genes assigned to this bin (1):
- LOC101244808 (ATP synthase subunit O, mitochondrial)

MapMan bin: Cellular respiration > oxidative phosphorylation > ATP synthase complex > peripheral MF1 subcomplex > subunit delta/OSCP
Identifier: 2.4.6.2.4
Parent bin: Cellular respiration > oxidative phosphorylation > ATP synthase complex > peripheral MF1 subcomplex
